# Cationic antimicrobial peptide (CAMP) resistance - Acidisarcina polymorpha
KEGG pathway abas01503
Organism: Acidisarcina polymorpha (Prokaryotes > Bacteria > Acidobacteriota > Acidisarcina)
Genes are placed on KEGG's reference pathway by orthology. The organism may not use every step.
Class: Human Diseases > Drug resistance: antimicrobial

Cationic antimicrobial peptides (CAMPs) play an important role in host defense against microbial infection and are key components of the innate immune response. These are found among all classes of life ranging from prokaryotes to humans. In addition to the natural peptides, thousands of synthetic variants have been produced. CAMPs weaken the integrity of the bacterial inner and outer membranes and subsequently kill bacterial cells. On the other hand, bacteria have developed a number of mechanisms against CAMPs. These resistance mechanisms include decreased affinity to CAMPs by substitution of anionic cell surface constituents with cationic molecules; biosynthesis and crosslinking of cell envelope components; external trapping mechanisms that bind or neutralize the CAMPs by direct secretion of proteins, or the release of CAMPs binding molecules from the host cell surface; membrane efflux pumps; and production of peptidases.

Interactions and regulation (reference wiring, genes placed by orthology)
* Key: -> activation, -| inhibition, => induced expression, =| repressed expression, --- binding, -+- dissociation, ..> indirect effect, -/- lost interaction, ... state change.
* ACPOL_0271 [cpxR] => ACPOL_0113 [amiABC]/ACPOL_4106 [amiABC]; ACPOL_5175 [degP]/ACPOL_3547 [degP]/ACPOL_1975 [degP]; ACPOL_6019 [PPIA]/ACPOL_6020 [PPIA]
* ACPOL_3823 [lpxA] -> KDO2-lipid A

Genes
* ACPOL_2134: hypothetical protein [K06079]
* ACPOL_0271: hypothetical protein [K07662]
* ACPOL_0113: cell wall hydrolase/autolysin [K01448; EC 3.5.1.28]
* ACPOL_4106: N-acetylmuramoyl-L-alanine amidase [K01448; EC 3.5.1.28]
* ACPOL_5175: HtrA protease/chaperone protein [K04771; EC 3.4.21.107]
* ACPOL_3547: HtrA protease/chaperone protein [K04771; EC 3.4.21.107]
* ACPOL_1975: HtrA protease/chaperone protein [K04771; EC 3.4.21.107]
* ACPOL_6019: Peptidyl-prolyl cis-trans isomerase [K03767; EC 5.2.1.8]
* ACPOL_6020: Peptidyl-prolyl cis-trans isomerase [K03767; EC 5.2.1.8]
* ACPOL_4199: outer membrane efflux protein [K12340]
* ACPOL_5179: Outer membrane protein [K12340]
* ACPOL_4342: Cation efflux system protein CusA [K12340]
* ACPOL_3518: Outer membrane protein [K12340]
* ACPOL_2321: Outer membrane component of tripartite multidrug resistance system [K12340]
* ACPOL_2418: Cation efflux system protein CusA [K12340]
* ACPOL_3823: Acyl-[acyl-carrier-protein]--UDP-N-acetylglucosamine O-acyltransferase [K00677; EC 2.3.1.129]
